Ribosome 50S subunit in Scardovia inopinata JCM 12537

Genome GCF_001042695.1 (Actinomycetota); 33 of 33 orthologous groups present.

- RplA, Ribosomal protein L1 (COG0081): SCIP_RS05730 (WP_006293663.1, 230 aa)
- RplB, Ribosomal protein L2 (COG0090): SCIP_RS00970 (WP_006292626.1, 276 aa)
- RplC, Ribosomal protein L3 (COG0087): SCIP_RS00955 (WP_006292623.1, 216 aa)
- RplD, Ribosomal protein L4 (COG0088): SCIP_RS00960 (WP_006292624.1, 219 aa)
- RplE, Ribosomal protein L5 (COG0094): SCIP_RS01015 (WP_006292635.1, 189 aa)
- RplF, Ribosomal protein L6P/L9E (COG0097): SCIP_RS01030 (WP_006292638.1, 179 aa)
- RplI, Ribosomal protein L9 (COG0359): SCIP_RS05975 (WP_006293618.1, 153 aa)
- RplJ, Ribosomal protein L10 (COG0244): SCIP_RS01215 (WP_006292681.1, 173 aa)
- RplK, Ribosomal protein L11 (COG0080): SCIP_RS05735 (WP_006293662.1, 144 aa)
- RplL, Ribosomal protein L7/L12 (COG0222): SCIP_RS01220 (WP_006292683.1, 126 aa)
- RplM, Ribosomal protein L13 (COG0102): SCIP_RS00935 (WP_040590419.1, 149 aa)
- RplN, Ribosomal protein L14 (COG0093): SCIP_RS01005 (WP_006292633.1, 122 aa)
- RplO, Ribosomal protein L15 (COG0200): SCIP_RS01050 (WP_006292642.1, 153 aa)
- RplP, Ribosomal protein L16/L10AE (COG0197): SCIP_RS00990 (WP_006292630.1, 139 aa)
- RplQ, Ribosomal protein L17 (COG0203): SCIP_RS01095 (WP_048349248.1, 200 aa)
- RplR, Ribosomal protein L18 (COG0256): SCIP_RS01035 (WP_006292639.1, 123 aa)
- RplS, Ribosomal protein L19 (COG0335): SCIP_RS01750 (WP_040590925.1, 123 aa)
- RplT, Ribosomal protein L20 (COG0292): SCIP_RS04255 (WP_006293295.1, 127 aa)
- RplU, Ribosomal protein L21 (COG0261): SCIP_RS05770 (WP_006293656.1, 102 aa)
- RplV, Ribosomal protein L22 (COG0091): SCIP_RS00980 (WP_006292628.1, 119 aa)
- RplW, Ribosomal protein L23 (COG0089): SCIP_RS00965 (WP_006292625.1, 98 aa)
- RplX, Ribosomal protein L24 (COG0198): SCIP_RS01010 (WP_006292634.1, 111 aa)
- RplY, Ribosomal protein L25 (general stress protein Ctc) (COG1825): SCIP_RS03220 (WP_006293084.1, 201 aa)
- RpmA, Ribosomal protein L27 (COG0211): SCIP_RS05765 (WP_006293657.1, 83 aa)
- RpmB, Ribosomal protein L28 (COG0227): SCIP_RS05840 (WP_006293644.1, 64 aa)
- RpmC, Ribosomal protein L29 (COG0255): SCIP_RS00995 (WP_006292631.1, 84 aa)
- RpmD, Ribosomal protein L30/L7E (COG1841): SCIP_RS01045 (WP_006292641.1, 62 aa)
- RpmE, Ribosomal protein L31 (COG0254): SCIP_RS02220 (WP_006292890.1, 71 aa)
- RpmF, Ribosomal protein L32 (COG0333): SCIP_RS05825 (WP_006293647.1, 65 aa)
- RpmG, Ribosomal protein L33 (COG0267): SCIP_RS01290 (WP_006292704.1, 56 aa)
- RpmH, Ribosomal protein L34 (COG0230): SCIP_RS07895 (WP_081442778.1, 44 aa)
- RpmI, Ribosomal protein L35 (COG0291): SCIP_RS04260 (WP_006293297.1, 64 aa)
- RpmJ, Ribosomal protein L36 (COG0257): SCIP_RS07715 (WP_006291230.1, 37 aa)
